Pinene, camphor and geraniol degradation - Kyrpidia tusciae
KEGG pathway bts00907
Organism: Kyrpidia tusciae (Prokaryotes > Bacteria > Bacilli > Kyrpidia)
The steps and any description are KEGG's general ones. This genome's genes are matched to them by orthology.
Class: Metabolism > Metabolism of terpenoids and polyketides

[Reactions]
- 3-Hydroxy-3-(4-methylpent-3-en-1-yl)glutaryl-CoA => 7-Methyl-3-oxo-6-octenoyl-CoA. 3-Hydroxy-3-(4-methylpent-3-en-1-yl)glutaryl-CoA <=> 7-Methyl-3-oxo-6-octenoyl-CoA + Acetate (R08090, EC 4.1.3.4). Catalysed by hydroxymethylglutaryl-CoA lyase: Btus_1869, Btus_2163, Btus_1269.
- 7-Methyl-3-oxo-6-octenoyl-CoA => 5-Methylhex-4-enoyl-CoA. 7-Methyl-3-oxo-6-octenoyl-CoA + CoA <=> 5-Methylhex-4-enoyl-CoA + Acetyl-CoA (R08091, EC 2.3.1.16). Catalysed by acetyl-CoA acyltransferase: Btus_1057, Btus_0525.
- 5-Methyl-3-oxo-4-hexenoyl-CoA => 3-Methylcrotonyl-CoA. 5-Methyl-3-oxo-4-hexenoyl-CoA + CoA <=> 3-Methylcrotonyl-CoA + Acetyl-CoA (R08095, EC 2.3.1.16). Catalysed by acetyl-CoA acyltransferase: Btus_1057, Btus_0525.
